Organism: Cellulosimicrobium cellulans F16. Proteins placed by automatic annotation (unreviewed entries).

Sub-pathway: D-ribose 5-phosphate from beta-D-ribopyranose
Step 2 of 2: ribokinase (EC 2.7.1.15). Genes: rbsK (M768_15530, A0A0M0F477), rbsK (M768_11470, A0A0M0F7K6)
  D-ribose + ATP = D-ribose 5-phosphate + ADP + H(+) [RHEA:13697]

Pathway: D-ribose degradation (carbohydrate metabolism) in Cellulosimicrobium cellulans F16.
